# Nitrotoluene degradation - Vitreoscilla massiliensis
KEGG pathway vms00633
Organism: Vitreoscilla massiliensis (Prokaryotes > Bacteria > Betaproteobacteria > Vitreoscilla)
Projected from a reference pathway through KEGG orthologs, so not all of it need apply to this organism.
Only part of this genome's gene assignments is listed here.
Class: Metabolism > Xenobiotics biodegradation and metabolism

Reactions
- Trinitrotoluene => 4-Hydroxylamino-2,6-dinitrotoluene. Trinitrotoluene + 2 NADPH + 2 H+ <=> 4-Hydroxylamino-2,6-dinitrotoluene + 2 NADP+ + H2O (R08014, EC 1.-.-.-). Catalysed by N-ethylmaleimide reductase: nemA (LVJ82_13285).
- Trinitrotoluene => 4-Hydroxylamino-2,6-dinitrotoluene. Trinitrotoluene + 2 NADH + 2 H+ <=> 4-Hydroxylamino-2,6-dinitrotoluene + 2 NAD+ + H2O (R08017, EC 1.-.-.-). Catalysed by N-ethylmaleimide reductase: nemA.
- Trinitrotoluene => 2-Hydroxylamino-4,6-dinitrotoluene. Trinitrotoluene + 2 NADH + 2 H+ <=> 2-Hydroxylamino-4,6-dinitrotoluene + 2 NAD+ + H2O (R08042, EC 1.-.-.-). Catalysed by N-ethylmaleimide reductase: nemA.
